Pathway: Dioxin degradation - Halioglobus japonicus
KEGG pathway hja00621
Organism: Halioglobus japonicus (Prokaryotes > Bacteria > other Gammaproteobacteria > Halioglobus)
Derived from the reference map by orthology, which does not show that the pathway is active here.
Class: Metabolism > Xenobiotics biodegradation and metabolism

Dioxins and dioxin-like compounds, including PCDDs, PCDFs and PCBs, are persistent organic pollutants (POPs) that are resistant to environmental degradation. However, POPs can be degraded by certain microorganisms with acquisition of a novel set of enzymes, such as biphenyl degradation by Paraburkholderia xenovorans LB400 involving four novel enzymes encoded in operon-like structures. DDT, another POP, and carbazol are also known to be degraded in similar pathways.

Reactions
- 2-Hydroxy-2,4-pentadienoate => 4-Hydroxy-2-oxopentanoate. 2-Hydroxy-2,4-pentadienoate + H2O <=> 4-Hydroxy-2-oxopentanoate (R02601, EC 4.2.1.80). Catalysed by 2-keto-4-pentenoate hydratase: BST95_10565; 2-oxopent-4-enoate/cis-2-oxohex-4-enoate hydratase: BST95_09505.
- 4-Hydroxy-2-oxopentanoate => Pyruvate + Acetaldehyde. Acetaldehyde + Pyruvate <=> 4-Hydroxy-2-oxopentanoate (R00750, EC 4.1.3.39). Catalysed by 4-hydroxy-2-oxovalerate/4-hydroxy-2-oxohexanoate aldolase: BST95_09515.
- Acetaldehyde => Acetyl-CoA. Acetaldehyde + CoA + NAD+ <=> Acetyl-CoA + NADH + H+ (R00228, EC 1.2.1.10). Catalysed by acetaldehyde/propanal dehydrogenase: BST95_09510.
